MapMan bin: Redox homeostasis > thiol-based redox regulation > peroxiredoxin activities > type-2 peroxiredoxin (PrxII)
Species: Tripterygium wilfordii
Database: MapMan bin assignment (PLAZA 5.0)
Identifier: 10.4.2.4
Parent bin: Redox homeostasis > thiol-based redox regulation > peroxiredoxin activities

Genes assigned to this bin (5):
TWI36G0390 TWI32G0155 TWI34G2016 TWI53G1300 TWI53G0578
